Organism: Methylobacterium terrae. Proteins placed by automatic annotation (unreviewed entries).

Sub-pathway: (S)-dihydroorotate from bicarbonate
Step 1 of 3: carbamoyl-phosphate synthase (glutamine-hydrolyzing) (EC 6.3.5.5); glutaminase (EC 3.5.1.2). Genes: carA (DK419_23080, A0A2U8WRY0)
  hydrogencarbonate + L-glutamine + 2 ATP + H2O = carbamoyl phosphate + L-glutamate + 2 ADP + phosphate + 2 H(+) [RHEA:18633]
  L-glutamine + H2O = L-glutamate + NH4(+) [RHEA:15889]
Step 1 of 3: carbamoyl-phosphate synthase (glutamine-hydrolyzing) (EC 6.3.5.5); carbamoyl-phosphate synthase (ammonia) (EC 6.3.4.16). Genes: carB (DK419_02145, A0A2U8WJ85)
  hydrogencarbonate + L-glutamine + 2 ATP + H2O = carbamoyl phosphate + L-glutamate + 2 ADP + phosphate + 2 H(+) [RHEA:18633]
  hydrogencarbonate + NH4(+) + 2 ATP = carbamoyl phosphate + 2 ADP + phosphate + 2 H(+) [RHEA:18029]
Step 2 of 3: aspartate carbamoyltransferase (EC 2.1.3.2). Genes: pyrB (DK419_18330, A0A2U8WP50)
  carbamoyl phosphate + L-aspartate = N-carbamoyl-L-aspartate + phosphate + H(+) [RHEA:20013]

Sub-pathway: orotate from (S)-dihydroorotate (quinone route)
Step 1 of 1: dihydroorotate dehydrogenase (quinone) (EC 1.3.5.2). Genes: DK419_12730 (A0A2U8WUL5)
  (S)-dihydroorotate + a quinone = orotate + a quinol [RHEA:30187]

Sub-pathway: UMP from orotate
Step 1 of 2: orotate phosphoribosyltransferase (EC 2.4.2.10). Genes: pyrE (DK419_07935, A0A2U8WJ99)
  orotidine 5'-phosphate + diphosphate = orotate + 5-phospho-alpha-D-ribose 1-diphosphate [RHEA:10380]
Step 2 of 2: orotidine-5'-phosphate decarboxylase (EC 4.1.1.23). Genes: pyrF (DK419_00490, A0A2U8WHV8)
  orotidine 5'-phosphate + H(+) = UMP + CO2 [RHEA:11596]

Pathway: UMP biosynthesis via de novo pathway (pyrimidine metabolism) in Methylobacterium terrae.
